L-methionine biosynthesis I in Penicillium griseofulvum
Subsystem of Pgriseofulvum (Penicillium-GEMs), a genome-scale metabolic model of Penicillium griseofulvum. It holds 3 reactions and 3 genes.
The model file names no subsystems; reactions are grouped by the subsystem or pathway that their identifiers have in BiGG, VMH, KEGG or MetaCyc, so a group may be only a fragment of its pathway.

- O-succinyl-L-homoserine + L-cysteine <=> L-cystathionine + H+ + succinate in the CCO-CYTOSOL. no name O-SUCCHOMOSERLYASE-ENZRXN, encoded by KXG45703.1.
- H2O + 2-iminopropanoate + H+ => pyruvate + ammonium in the CCO-CYTOSOL. no name ENZRXN-22417, encoded by KXG51900.1.
- N5-methyl--tetrahydropteroyl tri-L-glutamate + L-homocysteine => L-methionine + tetrahydropteroyl tri-L-glutamate in the CCO-CYTOSOL. no name ENZRXN-703, encoded by KXG52567.1.